phaeogem Pleurocladia lacustris: genome-scale metabolic model of Pleurocladia lacustris (continued)
- ethylene biosynthesis II (microbes): 2, 1
- ubiquinol-6 biosynthesis from 4-aminobenzoate (yeast): 2, 3
- 5'-deoxyadenosine degradation I: 2, 4
- [2Fe-2S] iron-sulfur cluster biosynthesis: 2, 6
- wybutosine biosynthesis: 2, 1
- N6-L-threonylcarbamoyladenosine37-modified tRNA biosynthesis: 2, 4
- L-ascorbate biosynthesis V (euglena, D-galacturonate pathway): 2, 1
- phospholipid remodeling (phosphatidate, yeast): 2, 29
- L-methionine degradation II: 2, 1
- hypoglycin biosynthesis: 2, 1
- L-threonine degradation I: 2, 1
- L-serine degradation: 2, 1
- D-serine degradation: 2, 1
- L-cysteine degradation II: 2, 1
- felinine and 3-methyl-3-sulfanylbutan-1-ol biosynthesis: 2, 1
- L-tryptophan degradation II (via pyruvate): 2, 1
- sterol:steryl ester interconversion (yeast): 2, 3
- sphingomyelin metabolism: 2, 3
- sphingolipid biosynthesis (mammals): 2, 3
- gliotoxin biosynthesis: 2, 9
- starch degradation I: 2, 8
- plasmalogen degradation: 2, 1
- nitrate reduction X (dissimilatory, periplasmic): 2, 11
- protein SAMPylation and SAMP-mediated thiolation: 2, 3
- protein NEDDylation: 2, 3
- adenosylcobalamin salvage from cobalamin: 2, 0
- ophthalmate biosynthesis: 2, 5
- bryostatin biosynthesis: 2, 2
- pederin biosynthesis: 2, 2
- mitochondrial L-carnitine shuttle: 2, 3
- dZTP biosynthesis: 2, 6
- (3R)-N-[(2S)-1-hydroxy-6-[(3R)-3-isocyanobutanamido]hexan-2-yl]-3-isocyanobutanamide biosynthesis: 2, 1
- tRNA-uridine 2-thiolation and selenation (bacteria): 2, 7
- propanoyl-CoA degradation II: 2, 5
- chlorophyll a biosynthesis II: 2, 4
- bacteriochlorophyll a biosynthesis: 2, 3
- chlorophyll a biosynthesis I: 2, 3
- beta-alanine biosynthesis IV: 2, 3
- acrylate degradation: 2, 5
- brassinolide biosynthesis I: 2, 1
- trehalose biosynthesis II: 2, 9
- chlorophyll cycle: 2, 1
- VTC2 cycle: 2, 3
- extended VTC2 cycle: 2, 3
- capsanthin and capsorubin biosynthesis: 2, 2
- molybdenum cofactor biosynthesis: 2, 4
- icosapentaenoate biosynthesis I (lower eukaryotes): 2, 4
- betaxanthin biosynthesis (via dopamine): 2, 4
- 9-lipoxygenase and 9-allene oxide synthase pathway: 2, 3
- ubiquinol-6 biosynthesis from 4-hydroxybenzoate (eukaryotic): 2, 3
- ubiquinol-7 biosynthesis (prokaryotic): 2, 3
- ubiquinol-7 biosynthesis (eukaryotic): 2, 3
- (4R)-carveol and (4R)-dihydrocarveol degradation: 2, 1
- (4S)-carveol and (4S)-dihydrocarveol degradation: 2, 1
- sphingosine and sphingosine-1-phosphate metabolism: 2, 11
- chlorosalicylate degradation: 2, 5
- queuosine biosynthesis: 2, 3
- lipoate biosynthesis and incorporation II: 2, 24
- cyanate degradation: 2, 5
- theophylline degradation: 2, 1
- lipoate biosynthesis and incorporation I: 2, 17
- delta-carotene biosynthesis: 2, 1
- beta-carotene biosynthesis: 2, 1
- isorenieratene biosynthesis I (actinobacteria): 2, 1
- zymosterol biosynthesis: 2, 3
- ergosterol biosynthesis I: 2, 4
- salidroside biosynthesis: 2, 8
- dopamine degradation: 2, 1
- spermidine biosynthesis I: 2, 8
- spermine biosynthesis: 2, 7
- assimilatory sulfate reduction II: 2, 9
- lactose and galactose degradation I: 2, 2
- D-galactosamine and N-acetyl-D-galactosamine degradation: 2, 2
- N-acetyl-D-galactosamine degradation: 2, 2
- galactitol degradation: 2, 2
- thiamine diphosphate biosynthesis IV (eukaryotes): 2, 3
- thiamine salvage II: 2, 3
- trehalose biosynthesis I: 2, 9
- teichuronic acid biosynthesis (B. subtilis 168): 2, 5
- L-malate degradation II: 1, 4
- L-carnitine degradation III: 1, 4
- dehydro-D-arabinono-1,4-lactone biosynthesis: 1, 2
- gamma-butyrobetaine degradation: 1, 2
- oleate biosynthesis II (animals and fungi): 1, 4
- gamma-linolenate biosynthesis II (animals): 1, 1
- crepenynate biosynthesis: 1, 1
- 2,4-dinitrotoluene degradation: 1, 3
- phytochromobilin biosynthesis: 1, 1
- pyruvate fermentation to opines: 1, 1
- 1,3-beta-D-glucan biosynthesis: 1, 7
- fructose degradation: 1, 1
- phosphatidylcholine biosynthesis III: 1, 1
- phosphatidylcholine biosynthesis V: 1, 1
- mRNA capping II: 1, 1
- cyclopropane fatty acid (CFA) biosynthesis: 1, 2
- aucuparin biosynthesis: 1, 3
- phosphatidylcholine biosynthesis VII: 1, 3
- wax esters biosynthesis I: 1, 3
- phytochelatins biosynthesis: 1, 1
- protein N-glycosylation processing of mannoproteins (cis-Golgi, yeast): 1, 3
- protein N-glycosylation processing of proteins targeted for retention in cellular organelles (cis-Golgi, yeast): 1, 3
- homogalacturonan biosynthesis: 1, 1
- lychnose and isolychnose biosynthesis: 1, 2
- stellariose and mediose biosynthesis: 1, 2
- stachyose biosynthesis: 1, 2
- neurosporene biosynthesis: 1, 1
- lycopadiene biosynthesis: 1, 1
- CDP-archaeol biosynthesis: 1, 1
- 2-aminoethylphosphonate degradation II: 1, 1
- 2-aminoethylphosphonate degradation I: 1, 1
- 2-aminoethylphosphonate biosynthesis: 1, 1
- L-homophenylalanine biosynthesis: 1, 1
- NAD biosynthesis III (from nicotinamide): 1, 4
- NAD salvage pathway IV (from nicotinamide riboside): 1, 4
- alpha-dystroglycan glycosylation: 1, 1
- phosphatidylinositol biosynthesis II (eukaryotes): 1, 1
- gallate biosynthesis: 1, 3
- quinate degradation I: 1, 3
- catechol degradation to beta-ketoadipate: 1, 1
- protocatechuate degradation II (ortho-cleavage pathway): 1, 1
- tRNA splicing II: 1, 2
- 2-deoxy-D-glucose 6-phosphate degradation: 1, 4
- protein N-glycosylation processing phase (yeast): 1, 5
- creatinine degradation II: 1, 1
- 2-aminophenol degradation: 1, 1
- arsenate detoxification II: 1, 3
- roxarsone degradation I: 1, 3
- arsenate detoxification III (mycothiol): 1, 3
- 4-coumarate degradation (anaerobic): 1, 36
- avenanthramide biosynthesis: 1, 36
- curcuminoid biosynthesis: 1, 36
- phenylpropanoid biosynthesis: 1, 36
- 4-coumarate degradation (aerobic): 1, 36
- umbelliferone biosynthesis: 1, 36
- 4-hydroxybenzoate biosynthesis III (plants): 1, 36
- phaselate biosynthesis: 1, 36
- 6-gingerol analog biosynthesis (engineered): 1, 36
- ent-kaurene biosynthesis I: 1, 1
- L-methionine salvage cycle II (plants): 1, 1
- cob(II)yrinate a,c-diamide biosynthesis I (early cobalt insertion): 1, 1
- S-methyl-5'-thioadenosine degradation II: 1, 2
- PWY-8140: 1, 4
- vancomycin resistance II: 1, 4
- S-methyl-5-thio-alpha-D-ribose 1-phosphate degradation III: 1, 2
- S-methyl-5-thio-alpha-D-ribose 1-phosphate degradation II: 1, 2
- patulin biosynthesis: 1, 1
- 8-amino-7-oxononanoate biosynthesis III: 1, 3
- PWY-8328: 1, 2
- cis-genanyl-CoA degradation: 1, 2
- acetate conversion to acetyl-CoA: 1, 2
- pyruvate fermentation to acetone: 1, 6
- polyhydroxybutanoate biosynthesis: 1, 6
- ketolysis: 1, 6
- isopropanol biosynthesis (engineered): 1, 6
- acetoacetate degradation (to acetyl CoA): 1, 6
- fatty acid biosynthesis initiation (type I): 1, 6
- jadomycin biosynthesis: 1, 6
- orcinol degradation: 1, 1
- phosphate acquisition: 1, 22
- alkane biosynthesis I: 1, 1
- 4-aminobenzoate biosynthesis II: 1, 4
- purine deoxyribonucleosides degradation I: 1, 6
- purine deoxyribonucleosides degradation II: 1, 6
- adenine and adenosine salvage V: 1, 6
- adenine and adenosine salvage VI: 1, 1
- autoinducer AI-2 biosynthesis II (Vibrio): 1, 3
- autoinducer AI-2 biosynthesis I: 1, 3
- adenine and adenosine salvage II: 1, 1
- adenine and adenosine salvage I: 1, 1
- glycine biosynthesis III: 1, 2
- PWY-8189: 1, 2
- L-alanine biosynthesis II: 1, 2
- L-alanine degradation III: 1, 2
- acetaldehyde biosynthesis I: 1, 10
- pyruvate fermentation to ethanol I: 1, 10
- pyruvate fermentation to ethanol II: 1, 10
- pyruvate fermentation to ethanol III: 1, 10
- ethanol degradation I: 1, 10
- octane oxidation: 1, 1
- allantoin degradation to ureidoglycolate I (urea producing): 1, 2
- melibiose degradation: 1, 2
- L-threonine degradation III (to methylglyoxal): 1, 4
- 2-nitrobenzoate degradation I: 1, 1
- acridone alkaloid biosynthesis: 1, 4
- 4-hydroxy-2(1H)-quinolone biosynthesis: 1, 4
- lipoxin biosynthesis: 1, 1
- arginine dependent acid resistance: 1, 1
- beta-carboline biosynthesis: 1, 4
- hydroxycinnamic acid serotonin amides biosynthesis: 1, 4
- L-asparagine biosynthesis I: 1, 6
- L-glutamate degradation II: 1, 4
- L-aspartate degradation I: 1, 4
- L-aspartate biosynthesis: 1, 4
- L-asparagine degradation I: 1, 1
- superpathway of L-aspartate and L-asparagine biosynthesis: 1, 1
- beta-alanine biosynthesis III: 1, 1
- acetyl-CoA biosynthesis III (from citrate): 1, 1
- ATP biosynthesis: 1, 15
- glycine betaine biosynthesis II (Gram-positive bacteria): 1, 3
- anteiso-branched-chain fatty acid biosynthesis: 1, 3
- PWY-8184: 1, 3
- L-isoleucine degradation II: 1, 3
- L-leucine degradation III: 1, 3
- odd iso-branched-chain fatty acid biosynthesis: 1, 3
- L-leucine degradation IV (Stickland reaction): 1, 3
- L-leucine degradation V (oxidative Stickland reaction): 1, 3
- L-valine degradation II: 1, 3
- even iso-branched-chain fatty acid biosynthesis: 1, 3
- L-valine degradation III (oxidative Stickland reaction): 1, 3
- L-alanine biosynthesis I: 1, 3
- 4-chlorocatechol degradation: 1, 4
- 3-chlorocatechol degradation II (ortho): 1, 4
- carnosine biosynthesis: 1, 2
- methanol oxidation to formaldehyde IV: 1, 10
- cellulose biosynthesis: 1, 10
- bacilysin biosynthesis: 1, 1
- salinosporamide A biosynthesis: 1, 1
- citrate degradation: 1, 1
- coniferin metabolism: 1, 1
- creatine-phosphate biosynthesis: 1, 2
- mangrove triterpenoid biosynthesis: 1, 1
- PWY-8028: 1, 1
- L-cysteine degradation I: 1, 3
- pyrimidine nucleobases salvage II: 1, 1
- arsenite to oxygen electron transfer (via azurin): 1, 7
- arsenite oxidation I (respiratory): 1, 7
- methylglyoxal degradation VI: 1, 3
- 2'-deoxy-alpha-D-ribose 1-phosphate degradation: 1, 1
- D-arabinose degradation V: 1, 4
- ribitol degradation: 1, 4
- D-arabinose degradation II: 1, 4
- D-galactonate degradation: 1, 1
- L-glucose degradation: 1, 1
- hypusine biosynthesis: 1, 3
- biotin biosynthesis from 8-amino-7-oxononanoate II: 1, 4
- 1,4-dichlorobenzene degradation: 1, 4
- PWY-8274: 1, 3
- vancomycin resistance I: 1, 3
- dolichol and dolichyl phosphate biosynthesis: 1, 2
- dTDP-L-megosamine biosynthesis: 1, 4
- dTDP-D-forosamine biosynthesis: 1, 4
- dTDP-D-olivose, dTDP-D-oliose and dTDP-D-mycarose biosynthesis: 1, 4
- dTDP-D-ravidosamine and dTDP-4-acetyl-D-ravidosamine biosynthesis: 1, 4
- dTDP-3-acetamido-3,6-dideoxy-alpha-D-glucose biosynthesis: 1, 4
- dTDP-3-acetamido-alpha-D-fucose biosynthesis: 1, 4
- dTDP-N-acetylthomosamine biosynthesis: 1, 4
- dTDP-beta-L-4-epi-vancosamine biosynthesis: 1, 4
- dTDP-D-beta-fucofuranose biosynthesis: 1, 4
- dTDP-N-acetylviosamine biosynthesis: 1, 4
- dTDP-alpha-D-mycaminose biosynthesis: 1, 4
- dTDP-L-olivose biosynthesis: 1, 4
- dTDP-L-mycarose biosynthesis: 1, 4
- dTDP-beta-L-digitoxose biosynthesis: 1, 4
- dTDP-6-deoxy-alpha-D-allose biosynthesis: 1, 4
- dTDP-D-desosamine biosynthesis: 1, 4
- pyrimidine deoxyribonucleotides dephosphorylation: 1, 20
- thiazole component of thiamine diphosphate biosynthesis II: 1, 3
- fatty acid beta-oxidation III (unsaturated, odd number): 1, 5
- D-threitol degradation: 1, 3
- estradiol biosynthesis I (via estrone): 1, 3
- ophiobolin F biosynthesis: 1, 9
- paspaline biosynthesis: 1, 9
- brassicicene C biosynthesis: 1, 9
- plaunotol biosynthesis: 1, 9
- fusicoccin A biosynthesis: 1, 9
- geranylgeranyl diphosphate biosynthesis: 1, 9
- nitrate reduction VI (assimilatory): 1, 1
- sucrose degradation VII (sucrose 3-dehydrogenase): 1, 4
- sucrose degradation I (sucrose phosphotransferase): 1, 4
- GDP-mycosamine biosynthesis: 1, 2
- PWY-8225: 1, 2
- GDP-N-formyl-alpha-D-perosamine biosynthesis: 1, 2
- GDP-L-fucose biosynthesis I (from GDP-D-mannose): 1, 2
- GDP-L-colitose biosynthesis: 1, 2
- GDP-D-perosamine biosynthesis: 1, 2
- trehalose degradation I (low osmolarity): 1, 5
- trehalose degradation IV: 1, 5
- D-gluconate degradation: 1, 2
- L-ascorbate biosynthesis VI (engineered pathway): 1, 4
- glucose degradation (oxidative): 1, 4
- L-glutamate degradation X: 1, 1
- L-glutamate biosynthesis II: 1, 1
- 4-aminobutanoate degradation V: 1, 3
- L-glutamate degradation I: 1, 3
- ethene biosynthesis IV (engineered): 1, 3
- L-glutamate biosynthesis V: 1, 6
- L-glutamate biosynthesis IV: 1, 5
- L-glutamine degradation II: 1, 5
- L-aspartate degradation II (aerobic): 1, 4
- L-aspartate degradation III (anaerobic): 1, 4
- ammonia assimilation cycle III: 1, 4
- L-glutamine biosynthesis I: 1, 4
- ergothioneine biosynthesis I (bacteria): 1, 2
- homoglutathione biosynthesis: 1, 2
- L-glutamate degradation IX (via 4-aminobutanoate): 1, 2
- L-glutamate biosynthesis III: 1, 1
- glycerol degradation II: 1, 1
- guadinomine B biosynthesis: 1, 1
- cylindrospermopsin biosynthesis: 1, 1
- glycolate and glyoxylate degradation III: 1, 2
- glycolate and glyoxylate degradation I: 1, 2
- glycine biosynthesis I: 1, 3
- ipsdienol biosynthesis: 1, 31
- (3S)-linalool biosynthesis: 1, 31
- viridicatumtoxin biosynthesis: 1, 31
- geranyl diphosphate biosynthesis: 1, 31
- linalool biosynthesis I: 1, 31
- (3R)-linalool biosynthesis: 1, 31
- tetrahydromonapterin biosynthesis: 1, 1
- preQ0 biosynthesis: 1, 1
- L-arginine degradation X (arginine monooxygenase pathway): 1, 1
- guanine and guanosine salvage: 1, 1
- 6-hydroxymethyl-dihydropterin diphosphate biosynthesis V (Pyrococcus): 1, 1
- heme a biosynthesis: 1, 1
- histamine biosynthesis: 1, 1
- acyl carrier protein activation: 1, 3
- acyl carrier protein metabolism: 1, 3
- cytochrome c biogenesis (system III type): 1, 2
- cytochrome c biogenesis (system II type): 1, 2
- dhurrin degradation: 1, 1
- mevalonate degradation: 1, 2
- L-serine biosynthesis II: 1, 1
- 2,3-dihydroxybenzoate biosynthesis: 1, 3
- salicylate biosynthesis I: 1, 3
- salicylate biosynthesis II: 1, 3
- 4-deoxy-L-threo-hex-4-enopyranuronate degradation: 1, 1
- 3,6-anhydro-alpha-L-galactopyranose degradation: 1, 1
- D-galacturonate degradation I: 1, 1
- D-fructuronate degradation: 1, 1
- Entner-Doudoroff shunt: 1, 1
- D-glucosaminate degradation: 1, 1
- CMP-legionaminate biosynthesis I: 1, 3
- lanosterol biosynthesis: 1, 1
- divinyl ether biosynthesis II: 1, 4
- fatty acid biosynthesis (plant mitochondria): 1, 2
- mupirocin biosynthesis: 1, 2
- tetracenomycin C biosynthesis: 1, 2
- mannitol degradation I: 1, 2
- D-mannose degradation I: 1, 5
- PWY3O-1743: 1, 5
- mannitol biosynthesis: 1, 5
- mannitol degradation II: 1, 5
- L-cysteine degradation III: 1, 5
- dimethyl sulfide biosynthesis from methionine: 1, 1
- conversion of succinate to propanoate: 1, 1
- S-methyl-5'-thioadenosine degradation IV: 1, 3
- S-methyl-L-methionine cycle: 1, 4
- mycothiol biosynthesis: 1, 1
- di-myo-inositol phosphate biosynthesis: 1, 1
- myo-inositol degradation II: 1, 4
- PWY-8148: 1, 9
- NAD phosphorylation and transhydrogenation: 1, 9
- NAD phosphorylation and dephosphorylation: 1, 9
- NADH to cytochrome bd oxidase electron transfer I: 1, 27
- NADH to cytochrome bo oxidase electron transfer I: 1, 27
- menaquinol-4 biosynthesis II: 1, 11
- N-acetylneuraminate and N-acetylmannosamine degradation I: 1, 1
- aromatic polyketides biosynthesis: 1, 3
- nitrifier denitrification: 1, 2
- ammonia oxidation II (anaerobic): 1, 2
- nitrite-dependent anaerobic methane oxidation: 1, 2
- nitrate reduction VII (denitrification): 1, 2
- L-ornithine degradation II (Stickland reaction): 1, 2
- L-ornithine degradation I (L-proline biosynthesis): 1, 1
- L-proline biosynthesis II (from arginine): 1, 1
- oxalate degradation VI: 1, 1
- chloramphenicol biosynthesis: 1, 1
- phosphopantothenate biosynthesis II: 1, 5
- superpathway of coenzyme A biosynthesis III (mammals): 1, 5
- sucrose biosynthesis III: 1, 3
- D-sorbitol biosynthesis I: 1, 3
- chitin derivatives degradation: 1, 3
- methanogenesis from acetate: 1, 1
- sulfolactate degradation II: 1, 1
- gallate degradation III (anaerobic): 1, 1
- sulfoacetaldehyde degradation I: 1, 1
- pyruvate fermentation to acetate IV: 1, 1
- acetate and ATP formation from acetyl-CoA I: 1, 1
- peptidoglycan biosynthesis I (meso-diaminopimelate containing): 1, 2
- starch degradation III: 1, 8
- CDP-6-deoxy-D-gulose biosynthesis: 1, 8
- cyclic electron flow: 1, 2
- L-phenylalanine biosynthesis III (cytosolic, plants): 1, 3
- 3-dimethylallyl-4-hydroxybenzoate biosynthesis: 1, 1
- glutathione-glutaredoxin redox reactions: 1, 0
- protein citrullination: 1, 1
- protocatechuate degradation I (meta-cleavage pathway): 1, 1
- PRPP biosynthesis: 1, 6
- protective electron sinks in the thylakoid membrane (PSII to PTOX): 1, 2
- N-methyl-Δ1-pyrrolinium cation biosynthesis: 1, 2
- superpathway of glycolysis, pyruvate dehydrogenase, TCA, and glyoxylate bypass: 1, 1
- rutin degradation: 1, 2
- queuosine biosynthesis II (queuine salvage): 1, 1
- 2,5-xylenol and 3,5-xylenol degradation: 1, 2
- 3-methylthiopropanoate biosynthesis: 1, 2
- coenzyme M biosynthesis I: 1, 1
- acrylonitrile degradation I: 1, 1
- adenosylcobinamide-GDP biosynthesis from cobyrinate a,c-diamide: 1, 0
- NADH to fumarate electron transfer: 1, 4
- hydrogen to fumarate electron transfer: 1, 4
- roseoflavin biosynthesis: 1, 2
- 5,6-dimethylbenzimidazole biosynthesis I (aerobic): 1, 2
- ribose phosphorylation: 1, 7
- 4-methylcatechol degradation (ortho cleavage): 1, 1
- 3-chlorobenzoate degradation II (via protocatechuate): 1, 1
- 3,4-dichlorobenzoate degradation: 1, 1
- 5-nitroanthranilate degradation: 1, 1
- gentisate degradation I: 1, 1
- jasmonoyl-L-isoleucine inactivation: 1, 1
- phosphatidylserine biosynthesis I: 1, 2
- myxol-2' fucoside biosynthesis: 1, 1
- sorgoleone biosynthesis: 1, 5
- esterified suberin biosynthesis: 1, 1
- quercetin glucoside biosynthesis (Allium): 1, 1
- L-phenylalanine degradation II (anaerobic): 1, 4
- L-phenylalanine degradation VI (Stickland reaction): 1, 4
- phenylethylamine degradation I: 1, 7
- the visual cycle I (vertebrates): 1, 5
- superpathway of sulfide oxidation (Acidithiobacillus ferrooxidans): 1, 0
- L-dopa degradation: 1, 1
- peptidoglycan biosynthesis III (mycobacteria): 1, 2
- seleno-amino acid detoxification and volatilization III: 1, 1
- seleno-amino acid detoxification and volatilization I: 1, 1
- homocarnosine biosynthesis: 1, 2
- caffeoylglucarate biosynthesis: 1, 36
- trans-caffeate degradation (aerobic): 1, 36
- suberin monomers biosynthesis: 1, 36
- polyvinyl alcohol degradation: 1, 1
- pyridoxal 5'-phosphate biosynthesis II: 1, 3
- peptidoglycan biosynthesis V (beta-lactam resistance): 1, 2
- ceramide degradation: 1, 2
- eumelanin biosynthesis: 1, 0
- phloridzin biosynthesis: 1, 3
- 8-amino-7-oxononanoate biosynthesis II: 1, 3
- 8-amino-7-oxononanoate biosynthesis IV: 1, 3
- sulfolactate degradation I: 1, 1
- 3-sulfopropanediol degradation: 1, 1
- coenzyme M biosynthesis II: 1, 2
- sulfolactate degradation III: 1, 2
- juvenile hormone III biosynthesis I: 1, 1
- neurosporaxanthin biosynthesis: 1, 1
- L-ascorbate degradation IV: 1, 1
- neolacto-series glycosphingolipids biosynthesis: 1, 1
- solasodine glycosylation: 1, 1
- rhamnogalacturonan type I degradation II (bacteria): 1, 2
- 4,4'-diapolycopenedioate biosynthesis: 1, 2
- sulfoquinovosyl diacylglycerol biosynthesis: 1, 3
- galactolipid biosynthesis II: 1, 4
- tRNA-uridine 2-thiolation (cytoplasmic): 1, 3
- fatty acid beta-oxidation V (unsaturated, odd number, di-isomerase-dependent): 1, 2
- retinoate biosynthesis I: 1, 5
- L-alanine biosynthesis III: 1, 6
- thiamine diphosphate biosynthesis II (Bacillus): 1, 2
- thiamine diphosphate biosynthesis I (E. coli): 1, 2
- base-degraded thiamine salvage: 1, 3
- selenate reduction: 1, 4
- lipoate salvage II: 1, 1
- kanamycin biosynthesis: 1, 1
- paromamine biosynthesis I: 1, 1
- heptadecane biosynthesis: 1, 1
- N1-methyl-N3-aminocarboxypropyl-pseudouridine-modified rRNA biosynthesis: 1, 1
- icosapentaenoate biosynthesis II (6-desaturase, mammals): 1, 1
- ginsenosides biosynthesis: 1, 1
- 5-deoxystrigol biosynthesis: 1, 2
- quercetin glucoside degradation (Allium): 1, 6
- phosphatidylethanolamine biosynthesis III: 1, 3
- phosphatidylserine biosynthesis II: 1, 3
- 7-dehydroporiferasterol biosynthesis: 1, 2
- tunicamycin biosynthesis: 1, 11
- indole-3-acetate biosynthesis V (bacteria and fungi): 1, 2
- indole glucosinolate activation (herbivore attack): 1, 2
- blasticidin S biosynthesis: 1, 1
- arginomycin biosynthesis: 1, 1
- ginkgotoxin biosynthesis: 1, 1
- tetrahydropteridine recycling: 1, 3
- methylwyosine biosynthesis: 1, 6
- 7-(3-amino-3-carboxypropyl)-wyosine biosynthesis: 1, 6
- Escherichia coli serotype O:127 O antigen biosynthesis: 1, 4
- Escherichia coli serotype O:86 O antigen biosynthesis: 1, 4
- beta-D-glucuronide and D-glucuronate degradation: 1, 0
- oleate beta-oxidation (reductase-dependent, yeast): 1, 2
- D-galacturonate degradation IV: 1, 0
- UDP-alpha-D-galacturonate biosynthesis II (from D-galacturonate): 1, 0
- lincomycin A biosynthesis: 1, 0
- (5R)-carbapenem carboxylate biosynthesis: 1, 1
- L-lysine degradation V: 1, 1
- butanol and isobutanol biosynthesis (engineered): 1, 1
- bombykol biosynthesis: 1, 1
- protein O-[N-acetyl]-glucosylation: 1, 13
- glycerol-3-phosphate to hydrogen peroxide electron transport: 1, 4
- nitrate reduction IX (dissimilatory): 1, 4
- nitrate reduction I (denitrification): 1, 2
- stigma estolide biosynthesis: 1, 7
- sulfide oxidation III (to sulfite): 1, 0
- sulfur oxidation I (aerobic): 1, 0
- protein N-glycosylation (Haloferax volcanii): 1, 2
- L-cysteine biosynthesis II (tRNA-dependent): 1, 7
- tRNA-uridine 2-thiolation (mammalian mitochondria): 1, 1
- geraniol biosynthesis (cytosol): 1, 1
- chlorophyll a degradation II: 1, 0
- chlorophyll a degradation I: 1, 0
- bacteriochlorophyll b biosynthesis: 1, 1
- acetone degradation I (to methylglyoxal): 1, 0
- lupulone and humulone biosynthesis: 1, 1
- colupulone and cohumulone biosynthesis: 1, 1
- adlupulone and adhumulone biosynthesis: 1, 1
- D-erythronate degradation II: 1, 1
- formate to nitrite electron transfer: 1, 7
- firefly bioluminescence: 1, 2
- nickel cofactor biosynthesis: 1, 1
- flexixanthin biosynthesis: 1, 1
- adenosylcobinamideGDP salvage from cobinamide II: 1, 0
- adenosylcobinamide-GDP salvage from cobinamide I: 1, 0
- ricinoleate biosynthesis: 1, 4
- petrobactin biosynthesis: 1, 3
- S-(6-hydroxy-4-methylhexan-4-yl)-L-cysteinylglycine degradation: 1, 6
- anandamide lipoxygenation: 1, 1
- lipid IVA biosynthesis (P. putida): 1, 1
- fructosyllysine and glucosyllysine metabolism: 1, 0
- arsenite methylation (bacterial): 1, 0
- chlorophyll a2 biosynthesis: 1, 1
- chlorophyll b2 biosynthesis: 1, 2
- L-ascorbate degradation V: 1, 0
- bis(guanylyl molybdopterin) cofactor sulfurylation: 1, 6
- valproate beta-oxidation: 1, 1
- Salmonella enterica serotype O:13 O antigen biosynthesis: 1, 4
- lipid IVA biosynthesis (P. gingivalis): 1, 1
- lipid IVA biosynthesis (generic): 1, 1
- S-(2-succinyl)-L-cysteine degradation: 1, 0
- beta-alanine degradation I: 1, 3
- beta-alanine degradation II: 1, 3
- isoflavonoid biosynthesis I: 1, 4
- echinatin biosynthesis: 1, 4
- canavanine degradation: 1, 1
- ammonia oxidation III: 1, 0
- glutamate removal from folates: 1, 1
- alkane oxidation: 1, 3
- bacteriochlorophyll c biosynthesis: 1, 2
- bacteriochlorophyll d biosynthesis: 1, 2
- bacteriochlorophyll e biosynthesis: 1, 2
- diacylglycerol biosynthesis (PUFA enrichment in oilseed): 1, 4
- phosphatidylcholine resynthesis via glycerophosphocholine: 1, 4
- NAD salvage pathway III (to nicotinamide riboside): 1, 9
- pyruvate fermentation to (S)-acetoin: 1, 0
- pyruvate fermentation to (R)-acetoin I: 1, 0
- beta-alanine biosynthesis I: 1, 1
- putrescine degradation IV: 1, 0
- L-asparagine degradation II: 1, 4
- benzoate biosynthesis I (CoA-dependent, beta-oxidative): 1, 1
- volatile benzenoid biosynthesis I (ester formation): 1, 1
- salicortin biosynthesis: 1, 1
- volatile esters biosynthesis (during fruit ripening): 1, 1
- abscisic acid biosynthesis: 1, 2
- sterculate biosynthesis: 1, 2
- pinobanksin biosynthesis: 1, 4
- phytol salvage pathway: 1, 1
- L-ascorbate biosynthesis II (L-gulose pathway): 1, 2
- GDP-L-galactose biosynthesis: 1, 2
- acyl-[acyl-carrier protein] thioesterase pathway: 1, 3
- alkane biosynthesis II: 1, 10
- long-chain fatty acid activation: 1, 10
- lactucaxanthin biosynthesis: 1, 1
- cardiolipin and phosphatidylethanolamine biosynthesis (Xanthomonas): 1, 1
- L-lysine degradation VIII: 1, 0
- L-lysine degradation VI: 1, 0
- L-lysine degradation IX: 1, 0
- L-lysine degradation X: 1, 1
- L-lysine degradation III: 1, 1
- L-lysine degradation IV: 1, 1
- L-lysine degradation I: 1, 1
- bis(tungstenpterin) cofactor biosynthesis: 1, 4
- molybdenum cofactor sulfulylation (eukaryotes): 1, 3
- betalamic acid biosynthesis: 1, 1
- betacyanin biosynthesis: 1, 0
- L-tryptophan degradation I (via anthranilate): 1, 1
- 4-nitrotoluene degradation II: 1, 1
- methiin metabolism: 1, 0
- propanethial S-oxide biosynthesis: 1, 0
- ethiin metabolism: 1, 0
- (Z)-phenylmethanethial S-oxide biosynthesis: 1, 0
- alliin metabolism: 1, 0
- isopropylamine degradation: 1, 6
- peptidoglycan biosynthesis IV (Enterococcus faecium): 1, 2
- peptidoglycan biosynthesis II (staphylococci): 1, 2
- di-trans,poly-cis-undecaprenyl phosphate biosynthesis: 1, 1
- 3,5-dimethoxytoluene biosynthesis: 1, 1
- all-trans-decaprenyl diphosphate biosynthesis: 1, 4
- gadusol biosynthesis: 1, 1
- validamycin biosynthesis: 1, 1
- glutaminyl-tRNAgln biosynthesis via transamidation: 1, 1
- mycobacterial sulfolipid biosynthesis: 1, 3
- palmitoleate biosynthesis II (plants and bacteria): 1, 3
- stearate biosynthesis III (fungi): 1, 3
- sporopollenin precursors biosynthesis: 1, 3
- linoleate biosynthesis I (plants): 1, 8
- dimorphecolate biosynthesis: 1, 8
- 4-sulfocatechol degradation: 1, 1
- dimethylsulfoniopropanoate biosynthesis II (Spartina): 1, 3
- dimethylsulfoniopropanoate biosynthesis I (Wollastonia): 1, 3
- arsenic detoxification (plants): 1, 2
- arsenate detoxification III: 1, 2
- cardenolide glucosides biosynthesis: 1, 1
- alginate biosynthesis I (algal): 1, 7
- alginate biosynthesis II (bacterial): 1, 7
- 3,5-dichlorocatechol degradation: 1, 4
- 3-chlorocatechol degradation I (ortho): 1, 4
- 4,5-dichlorocatechol degradation: 1, 4
- 3,4,6-trichlorocatechol degradation: 1, 4
- CMP-N-acetylneuraminate biosynthesis II (bacteria): 1, 1
- queuosine biosynthesis III (queuosine salvage): 1, 2
- polymyxin resistance: 1, 1
- DIBOA-glucoside biosynthesis: 1, 3
- taurine degradation IV: 1, 1
- detoxification of reactive carbonyls in chloroplasts: 1, 6
- methylglyoxal degradation III: 1, 6
- candicidin biosynthesis: 1, 11
- cyanuric acid degradation II: 1, 0
- uracil degradation III: 1, 0
- urea degradation I: 1, 0
- cyanuric acid degradation I: 1, 0
- peptidoglycan recycling II: 1, 2
- glycerol-3-phosphate to cytochrome bo oxidase electron transfer: 1, 4
- 4-aminobutanoate degradation III: 1, 1
- L-fucose degradation II: 1, 1
- fucose degradation: 1, 1
- NADH to cytochrome bo oxidase electron transfer II: 1, 19
- nitrate reduction VIIIb (dissimilatory): 1, 19
- NADH to cytochrome bd oxidase electron transfer II: 1, 19
- cis-zeatin biosynthesis: 1, 1
- phenylacetate degradation I (aerobic): 1, 1
- methylphosphonate degradation I: 1, 2
- proline to cytochrome bo oxidase electron transfer: 1, 1
- guaiacol biosynthesis: 1, 1
- lutein biosynthesis: 1, 1
- okenone biosynthesis: 1, 1
- chlorobactene biosynthesis: 1, 1
- chlorophyll a biosynthesis III: 1, 1
- succinate to plastoquinol oxidase: 1, 4
- lipid IVA biosynthesis (2,3-diamino-2,3-dideoxy-D-glucopyranose-containing): 1, 1
- lipid IVA biosynthesis (H. pylori): 1, 1
- serotonin and melatonin biosynthesis: 1, 4
- L-lysine biosynthesis IV: 1, 2
- ceramide degradation by alpha-oxidation: 1, 1
- L-dopa degradation II (bacterial): 1, 4
- hypotaurine degradation: 1, 9
- sterol biosynthesis (methylotrophs): 1, 2
- aspirin triggered resolvin E biosynthesis: 1, 1
- L-phenylalanine degradation I (aerobic): 1, 1
- L-tyrosine biosynthesis IV: 1, 1
- nicotine degradation IV: 1, 9
- anandamide degradation: 1, 1
- indole-3-acetate biosynthesis I: 1, 1
- indole-3-acetate biosynthesis IV (bacteria): 1, 1
- indole-3-acetate biosynthesis III (bacteria): 1, 1
- cuticular wax biosynthesis: 1, 3
- S-adenosyl-L-methionine biosynthesis: 1, 1
- salicylate degradation I: 1, 5
- sedoheptulose bisphosphate bypass: 1, 10
- N-3-oxalyl-L-2,3-diaminopropanoate biosynthesis: 1, 5
- D-cycloserine biosynthesis: 1, 5
- siroheme biosynthesis: 1, 14
- superpathway of polyamine biosynthesis II: 1, 3
- indolmycin biosynthesis: 1, 0
- epoxysqualene biosynthesis: 1, 2
- pyruvate fermentation to acetate VI: 1, 1
- succinate to cytochrome bd oxidase electron transfer: 1, 4
- succinate to cytochrome bo oxidase electron transfer: 1, 4
- 4-aminobutanoate degradation I: 1, 1
- N-methylpyrrolidone degradation: 1, 1
- 4-aminobutanoate degradation IV: 1, 1
- 4-aminobutanoate degradation II: 1, 1
- 4-hydroxyphenylacetate degradation: 1, 1
- nicotine degradation II (pyrrolidine pathway): 1, 1
- dissimilatory sulfate reduction I (to hydrogen sufide)): 1, 8
- sulfite oxidation III: 1, 8
- sulfite oxidation II: 1, 2
- sulfite oxidation IV: 1, 2
- D-tagatose degradation: 1, 1
- lipid IVA biosynthesis: 1, 1
- thiamine salvage III: 1, 1
- acyl-CoA hydrolysis: 1, 6
- sulfur volatiles biosynthesis: 1, 1
- thioredoxin pathway: 1, 27
- thiosulfate disproportionation IV (rhodanese): 1, 11
- L-threonine degradation V: 1, 5
- glycine biosynthesis IV: 1, 2
- L-threonine degradation IV: 1, 2
- nonaprenyl diphosphate biosynthesis I: 1, 2
- hexaprenyl diphosphate biosynthesis: 1, 4
- oleandomycin activation/inactivation: 1, 4
- trehalose biosynthesis III: 1, 9
- tropane alkaloids biosynthesis: 1, 4
- superpathway of hyoscyamine (atropine) and scopolamine biosynthesis: 1, 4
- calystegine biosynthesis: 1, 3
- L-tryptophan degradation XIII (Stickland reaction): 1, 2
- indole-3-acetate biosynthesis VI (bacteria): 1, 2
- L-tryptophan degradation VIII (to tryptophol): 1, 2
- L-tryptophan degradation IV (via indole-3-lactate): 1, 2
- L-tyrosine degradation IV (to 4-methylphenol): 1, 6
- 4-hydroxybenzoate biosynthesis I (eukaryotes): 1, 6
- L-tyrosine degradation II: 1, 6
- atromentin biosynthesis: 1, 6
- L-tyrosine degradation V (Stickland reaction): 1, 6
- 4-hydroxyphenylpyruvate biosynthesis: 1, 6
- hydroxycinnamic acid tyramine amides biosynthesis: 1, 4
- methanofuran biosynthesis: 1, 4
- octopamine biosynthesis: 1, 4
- Amaryllidacea alkaloids biosynthesis: 1, 4
- (S)-reticuline biosynthesis II: 1, 4
- UDP-beta-L-arabinose biosynthesis I (from UDP-alpha-D-xylose): 1, 2
- UDP-beta-L-rhamnose biosynthesis: 1, 2
- UDP-alpha-D-galacturonate biosynthesis I (from UDP-D-glucuronate): 1, 1
- UDP-alpha-D-xylose biosynthesis: 1, 4
- UDP-N-acetyl-D-galactosamine biosynthesis I: 1, 1
- poly(glycerol phosphate) wall teichoic acid biosynthesis: 1, 1
- Escherichia coli serotype O:85/Salmonella enterica serotype O:17 O antigen biosynthesis: 1, 1
- Escherichia coli serotype O:1B/Salmonella enterica serotype O:42 O antigen biosynthesis: 1, 1
- UDP-N-acetyl-alpha-D-mannosaminouronate biosynthesis: 1, 1
- Salmonella enterica serotype O:54 O antigen biosynthesis: 1, 1
- poly(3-O-beta-D-glucopyranosyl-N-acetylgalactosamine 1-phosphate) wall teichoic acid biosynthesis: 1, 1
- superpathway of UDP-glucose-derived O-antigen building blocks biosynthesis: 1, 3
- mycolyl-arabinogalactan-peptidoglycan complex biosynthesis: 1, 3
- colanic acid building blocks biosynthesis: 1, 3
- UDP-alpha-D-galactose biosynthesis: 1, 3
- UDP-N-acetylmuramoyl-pentapeptide biosynthesis I (meso-diaminopimelate containing): 1, 1
- UDP-N-acetylmuramoyl-pentapeptide biosynthesis III (meso-diaminopimelate containing): 1, 1
- UDP-N-acetylmuramoyl-pentapeptide biosynthesis II (lysine-containing): 1, 1
- UDP-alpha-D-glucuronate biosynthesis (from UDP-glucose): 1, 4
- pyrimidine nucleobases salvage I: 1, 3
- urea degradation II: 1, 1
- D-arabitol degradation: 1, 3
- D-xylose degradation I: 1, 3